Organism: Cryptococcus neoformans H99. Proteins placed by automatic annotation (unreviewed entries).

Sub-pathway: L-glutamate 5-semialdehyde from L-glutamate
Step 2 of 2: glutamate-5-semialdehyde dehydrogenase (EC 1.2.1.41). Genes: CNAG_04990 (J9VRA9)
  L-glutamate 5-semialdehyde + phosphate + NADP(+) = L-glutamyl 5-phosphate + NADPH + H(+) [RHEA:19541]

Sub-pathway: L-glutamate 5-semialdehyde from L-ornithine
Step 1 of 1: ornithine aminotransferase (EC 2.6.1.13). Genes: CNAG_05134 (J9VP99)
  a 2-oxocarboxylate + L-ornithine = L-glutamate 5-semialdehyde + an L-alpha-amino acid [RHEA:13877]

Sub-pathway: L-proline from L-glutamate 5-semialdehyde
Step 1 of 1: pyrroline-5-carboxylate reductase (EC 1.5.1.2). Genes: CNAG_05899 (J9VUD1)
  L-proline + NADP(+) = (S)-1-pyrroline-5-carboxylate + NADPH + 2 H(+) [RHEA:14109]

Pathway: L-proline biosynthesis (amino-acid biosynthesis) in Cryptococcus neoformans H99.
